DTMP biosynthesis via salvage pathway in Devosia enhydra

Class: Pyrimidine metabolism. Proteins placed by automatic annotation (unreviewed entries).

Sub-pathway: dTMP from thymine
Step 1 of 2: thymidine phosphorylase (EC 2.4.2.4); pyrimidine-nucleoside phosphorylase (EC 2.4.2.2). Genes: deoA (SAMN02983003_1944, A0A1K2HXE4)
  thymidine + phosphate = 2-deoxy-alpha-D-ribose 1-phosphate + thymine [RHEA:16037]
